A KEGG organism pathway
Organism: Pukyongiella litopenaei (Prokaryotes > Bacteria > Alphaproteobacteria > Pukyongiella)
Derived from the reference map by orthology, which does not show that the pathway is active here.

Reaction sequence 1
(1) Oxaloacetate => Phosphoenolpyruvate. ATP + Oxaloacetate <=> ADP + Phosphoenolpyruvate + CO2 (R00341, EC 4.1.1.49). Catalysed by phosphoenolpyruvate carboxykinase (ATP): C6Y53_12420.
(2) Phosphoenolpyruvate <=> 2-Phospho-D-glycerate. 2-Phospho-D-glycerate <=> Phosphoenolpyruvate + H2O (R00658, EC 4.2.1.11). Catalysed by enolase 1/2/3: C6Y53_18710.
(3) 2-Phospho-D-glycerate <=> 3-Phospho-D-glycerate (R01518, EC 5.4.2.11, 5.4.2.12). Catalysed by 2,3-bisphosphoglycerate-independent phosphoglycerate mutase: C6Y53_04195; 2,3-bisphosphoglycerate-dependent phosphoglycerate mutase: C6Y53_18445.
(4) 3-Phospho-D-glycerate <=> 3-Phospho-D-glyceroyl phosphate. ATP + 3-Phospho-D-glycerate <=> ADP + 3-Phospho-D-glyceroyl phosphate (R01512, EC 2.7.2.3). Catalysed by phosphoglycerate kinase: C6Y53_13890.
(5) 3-Phospho-D-glyceroyl phosphate <=> D-Glyceraldehyde 3-phosphate. D-Glyceraldehyde 3-phosphate + Orthophosphate + NAD+ <=> 3-Phospho-D-glyceroyl phosphate + NADH + H+ (R01061, EC 1.2.1.12). Catalysed by glyceraldehyde 3-phosphate dehydrogenase (phosphorylating): gap (C6Y53_15015), gap (C6Y53_15465), C6Y53_15530.
(6) D-Glyceraldehyde 3-phosphate <=> Glycerone phosphate (R01015, EC 5.3.1.1). Catalysed by triosephosphate isomerase (TIM): C6Y53_04250.
(7) Glycerone phosphate + D-Glyceraldehyde 3-phosphate <=> D-Fructose 1,6-bisphosphate. D-Fructose 1,6-bisphosphate <=> Glycerone phosphate + D-Glyceraldehyde 3-phosphate (R01068, EC 4.1.2.13). Catalysed by fructose-bisphosphate aldolase, class I: C6Y53_01820.
(8) D-Fructose 1,6-bisphosphate => D-Fructose 6-phosphate. D-Fructose 1,6-bisphosphate + H2O <=> D-Fructose 6-phosphate + Orthophosphate (R00762, EC 3.1.3.11). Catalysed by fructose-1,6-bisphosphatase II / sedoheptulose-1,7-bisphosphatase: glpX (C6Y53_00080).

Reaction sequence 2
(1) Pyruvate + Thiamin diphosphate => 2-(alpha-Hydroxyethyl)thiamine diphosphate. Pyruvate + Thiamin diphosphate <=> 2-(alpha-Hydroxyethyl)thiamine diphosphate + CO2 (R00014, EC 1.2.4.1). Catalysed by pyruvate dehydrogenase E1 component subunit alpha: pdhA (C6Y53_13905); pyruvate dehydrogenase E1 component subunit beta: C6Y53_13910; pyruvate dehydrogenase E1 component: aceE (C6Y53_13975).
(2) 2-(alpha-Hydroxyethyl)thiamine diphosphate + Enzyme N6-(lipoyl)lysine <=> [Dihydrolipoyllysine-residue acetyltransferase] S-acetyldihydrolipoyllysine + Thiamin diphosphate (R03270, EC 1.2.4.1). Catalysed by pyruvate dehydrogenase E1 component subunit alpha: pdhA; pyruvate dehydrogenase E1 component subunit beta: C6Y53_13910; pyruvate dehydrogenase E1 component: aceE.
(3) [Dihydrolipoyllysine-residue acetyltransferase] S-acetyldihydrolipoyllysine <=> Acetyl-CoA + Enzyme N6-(dihydrolipoyl)lysine. Acetyl-CoA + Enzyme N6-(dihydrolipoyl)lysine <=> CoA + [Dihydrolipoyllysine-residue acetyltransferase] S-acetyldihydrolipoyllysine (R02569, EC 2.3.1.12). Catalysed by pyruvate dehydrogenase E2 component (dihydrolipoyllysine-residue acetyltransferase): C6Y53_13920, aceF (C6Y53_13980).
Alternative to steps 1-3: Pyruvate => Acetyl-CoA. Pyruvate + CoA + NAD+ <=> Acetyl-CoA + CO2 + NADH + H+ (R00209, EC 1.2.1.104). Catalysed by pyruvate dehydrogenase E1 component subunit alpha: pdhA; pyruvate dehydrogenase E1 component subunit beta: C6Y53_13910; pyruvate dehydrogenase E1 component: aceE; dihydrolipoyl dehydrogenase: lpdA (C6Y53_06645), lpdA (C6Y53_13985), lpdA (C6Y53_17670); pyruvate dehydrogenase E2 component (dihydrolipoyllysine-residue acetyltransferase): C6Y53_13920, aceF.
(4) Enzyme N6-(dihydrolipoyl)lysine <=> Enzyme N6-(lipoyl)lysine. Enzyme N6-(dihydrolipoyl)lysine + NAD+ <=> Enzyme N6-(lipoyl)lysine + NADH + H+ (R07618, EC 1.8.1.4). Catalysed by dihydrolipoyl dehydrogenase: lpdA.

Reaction sequence 3 (genes listed for only part of it)
(1) alpha-D-Glucose => alpha-D-Glucose 6-phosphate. ATP + alpha-D-Glucose <=> ADP + alpha-D-Glucose 6-phosphate (R01786, EC 2.7.1.2). Catalysed by glucokinase: C6Y53_15510.
(2) alpha-D-Glucose 6-phosphate <=> D-Fructose 6-phosphate (R13199, EC 5.3.1.9). Catalysed by glucose-6-phosphate isomerase: C6Y53_01195.
(3) D-Fructose 6-phosphate => D-Fructose 1,6-bisphosphate. Reaction R00756 or R05805. No gene is listed for this step.
(4) D-Fructose 1,6-bisphosphate <=> Glycerone phosphate + D-Glyceraldehyde 3-phosphate. Reaction R01068 (C6Y53_01820), as in step 7 of reaction sequence 1.
(5) Glycerone phosphate <=> D-Glyceraldehyde 3-phosphate. Reaction R01015 (C6Y53_04250), as in step 6 of reaction sequence 1.
(6) D-Glyceraldehyde 3-phosphate <=> 3-Phospho-D-glyceroyl phosphate. Reaction R01061 (gap, C6Y53_15530), as in step 5 of reaction sequence 1.
(7) 3-Phospho-D-glyceroyl phosphate <=> 3-Phospho-D-glycerate. Reaction R01512 (C6Y53_13890), as in step 4 of reaction sequence 1.
(8) 3-Phospho-D-glycerate <=> 2-Phospho-D-glycerate. Reaction R01518 (C6Y53_04195, C6Y53_18445), as in step 3 of reaction sequence 1.
(9) 2-Phospho-D-glycerate <=> Phosphoenolpyruvate. Reaction R00658 (C6Y53_18710), as in step 2 of reaction sequence 1.
(10) Phosphoenolpyruvate => Pyruvate. ATP + Pyruvate <=> ADP + Phosphoenolpyruvate (R00200, EC 2.7.1.40). Catalysed by pyruvate kinase: pyk (C6Y53_06945).

Further reactions
beta-D-Glucose => beta-D-Glucose 6-phosphate. ATP + beta-D-Glucose <=> ADP + beta-D-Glucose 6-phosphate (R01600, EC 2.7.1.2). Catalysed by glucokinase: C6Y53_15510.
alpha-D-Glucose 6-phosphate <=> beta-D-Glucose 6-phosphate (R02739, EC 5.3.1.9). Catalysed by glucose-6-phosphate isomerase: C6Y53_01195.
alpha-D-Glucose 6-phosphate <=> beta-D-Fructose 6-phosphate (R02740, EC 5.3.1.9). Catalysed by glucose-6-phosphate isomerase: C6Y53_01195.
Pyruvate <=> Phosphoenolpyruvate. ATP + Pyruvate + Orthophosphate <=> AMP + Phosphoenolpyruvate + Diphosphate (R00206, EC 2.7.9.1). Catalysed by pyruvate, orthophosphate dikinase: C6Y53_14135.
Acetate => Acetyl-CoA. ATP + Acetate + CoA <=> AMP + Diphosphate + Acetyl-CoA (R00235, EC 6.2.1.1). Catalysed by acetyl-CoA synthetase: acs (C6Y53_16505).
Acetaldehyde <=> Acetate. Acetaldehyde + NAD+ + H2O <=> Acetate + NADH + H+ (R00710, EC 1.2.1.3). Catalysed by aldehyde dehydrogenase (NAD+): C6Y53_08635, C6Y53_08765, C6Y53_13425.
Acetaldehyde <=> Acetate. Acetaldehyde + NADP+ + H2O <=> Acetate + NADPH + H+ (R00711, EC 1.2.1.-). Catalysed by aldehyde dehydrogenase: C6Y53_11360.
Ethanol <=> Acetaldehyde. Ethanol + NAD+ <=> Acetaldehyde + NADH + H+ (R00754, EC 1.1.1.1). Catalysed by S-(hydroxymethyl)glutathione dehydrogenase / alcohol dehydrogenase: C6Y53_05690.
D-Glucose 1-phosphate <=> alpha-D-Glucose 6-phosphate (R00959, EC 5.4.2.2). Catalysed by phosphomannomutase / phosphoglucomutase: C6Y53_14165.
Ethanol <=> Acetaldehyde. Ethanol + 2 Ferricytochrome c <=> 2 Ferrocytochrome c + Acetaldehyde + 2 H+ (R05198, EC 1.1.2.8). Catalysed by alcohol dehydrogenase (cytochrome c): C6Y53_11335.

This pathway is Glycolysis / Gluconeogenesis - Pukyongiella litopenaei.
KEGG pathway thas00010
Class: Metabolism > Carbohydrate metabolism

Modules complete in this genome
Glycolysis, core module involving three-carbon compounds (M00002)
Gluconeogenesis, oxaloacetate => fructose-6P (M00003)
Pyruvate oxidation, pyruvate => acetyl-CoA (M00307)
